Organism: Zea mays CML333
Source: MaizeGDB_E2P2_CML333 E2P2 pathway table (computationally predicted pathway/genome database)

Reaction steps:
1. GDP-β-L-galactose + α-D-mannose 1-phosphate => GDP-α-D-mannose + β-L-galactose 1-phosphate (EC 2.7.7.69)
   enzyme: GDP-L-galactose/GDP-D-glucose: hexose 1-phosphate guanylyltransferase, encoded by Zm00026ab145350, Zm00026ab268040
   follows step 2
2. GDP-α-D-mannose <=> GDP-β-L-galactose (EC 5.1.3.18)
   enzyme: GDP-mannose 3,5-epimerase, encoded by Zm00026ab048130, Zm00026ab169110

Genes (4): Zm00026ab145350, Zm00026ab268040, Zm00026ab048130, Zm00026ab169110

The pathway described above is: VTC2 cycle

Identifier: PWY4FS-12
Synonyms: GDP-D-mannose biosynthesis
Pathway class: Sugar Degradation
Linked pathways: β-L-galactose 1-phosphate -> L-ascorbate biosynthesis I (L-galactose pathway)
Evidence in the reference record: experimental
References: PMID 17485667

Summary (from the reference record of this pathway):
Ascorbate (vitamin C) is an important antioxidant and an enzyme cofactor. Higher plants and higher animals (but not humans) can synthesize ascorbate. Plants provide the major dietary vitamin C source for humans. The plant ascorbate biosynthesis pathways have only been recently proposed. They differ from what was found in mammals. About the different routes of ascorbate biosynthesis in plants: The existence of alternative routes in plants and the contribution of each route to ascorbate biosynthesis in vivo have been under debate. Wheeler et al originally proposed a so called linear L-galactose pathway (see L-ascorbate biosynthesis I (L-galactose pathway)) that will require PMI (phosphomannose isomerase), PMM (phosphomannomutase) and VTC1 (GDP-D-mannose pyrophosphorylase) among the others [PMID 9620799]. The failure of detecting PMI activity in many plants in the past has prompted the search for alternative routes and the subsequent proposal of the L-gulose pathway (see L-ascorbate biosynthesis II (L-gulose pathway)) [PMID 12954627], VTC2 cycle (depicted here) [PMID 17485667], and extended VTC2 cycle (see extended VTC2 cycle) [PMID 17950389]. However, the recent detection of PMI activity in Arabidopsis, the lower ascorbate contents observed in a PMI silencing line of tobacco, and conversely the higher ascorbate contents obtained in a PMI over-expressing line, and the lower ascorbate levels in the Arabidopsis VTC1 mutants all argue in favor of the linear L-galactose pathway (reviewed in [PMID 18824398]). Another controversial is on VTC2/VTC5. Two activities of VTC2 have been reported, GDP-L-galactose phosphorylase and GDP-L-galactose: hexose-1-P guanylyltransferase. One study suggested the major activity of VTC2 being the guanylyltransferase activity [PMID 17485667], whereas another study suggested phosphorylase being the major activity of VTC2 [PMID 17462988]. The guanylyltransferase activity is critical for the VTC2 cycle and the extended VTC2 cycle. Nonetheless, both activities lead to the formation of L-galactose-1-P, an intermediate in the L-galactose pathway. Arabidopsis double mutants of VTC2/VTC5 are seedling lethal, which can be rescued by supplementation with L-galactose [PMID 17877701]. It demonstrates that the L-galactose pathway is a critical source of ascorbate, at least in Arabidopsis. The extended VTC2 cycle, includes an extra yet unidentified enzyme in comparison with the VTC2 cycle. The putative GDP-D-mannose 2"-epimerase catalyzes the reversible conversion of GDP-D-glucose to GDP-D-mannose. GDP-D-glucose, that can be formed by VTC2, strongly inhibits the GDP-D-mannose 3",5"-epimerase, another enzyme in the VTC2 cycle. Thus, the conversion of the "toxic" GDP-D-glucose by the extended VTC2 cycle puts the pathway in favor over the original VTC2 cycle (reviewed in [PMID 17950389]). In addition, the extended VTC2 cycle can make direct use of D-glucose-1-P which is derived from photosynthesis. The intermediate GDP-sugars in ascorbate biosynthesis are also substrates for cell wall polysaccharides and protein glycosylation.
